EMBL GEMs Marinobacter subterrani JG233: Citric Acid Cycle
Organism: Marinobacter subterrani JG233
13 reactions and 19 genes.
The model file names no subsystems; reactions are grouped by the subsystem or pathway that their identifiers have in BiGG, VMH, KEGG or MetaCyc, so a group may be only a fragment of its pathway.

reaction | equation | compartment | EC | gene rule | PMID
AKGDb: Oxoglutarate dehydrogenase (dihydrolipoamide S-succinyltransferase) | CoA + S Succinyldihydrolipoamide -> Succinyl-CoA + Dihydrolipoamide | cytosol | 2.3.1.61 | WP_048494477.1 or WP_048494569.1 | -
SUCOAS: Succinyl-CoA synthetase (ADP-forming) | ATP + CoA + Succinate <-> ADP + Phosphate + Succinyl-CoA | cytosol | 6.2.1.5 | WP_048494479.1 and WP_048494480.1 | -
FRD3: Fumarate reductase | 2-Demethylmenaquinol 8 + Fumarate -> 2-Demethylmenaquinone 8 + Succinate | cytosol | 1.3.99.1 | - | -
FUM: Fumarase | Fumarate + H2O <-> L-Malate | cytosol | 4.2.1.2 | WP_048495514.1 or WP_048496414.1 | -
MDH2: Malate dehydrogenase (ubiquinone 8 as acceptor) | L-Malate + Ubiquinone-8 -> Oxaloacetate + Ubiquinol-8 | cytosol | - | WP_048496409.1 | -
CS: Citrate synthase | Acetyl-CoA + H2O + Oxaloacetate -> Citrate + CoA + H+ | cytosol | 2.3.3.3 | WP_048494471.1 | -
ACONT: Aconitase | Citrate <-> Isocitrate | cytosol | 4.2.1.3 | WP_048496167.1 or WP_048496655.1 or WP_048496980.1 | -
ACONTb: Aconitase (half-reaction B, Isocitrate hydro-lyase) | Cis-Aconitate + H2O <-> Isocitrate | cytosol | 4.2.1.3 | WP_048496167.1 or WP_048496655.1 or WP_048496980.1 | -
ICDHyr: Isocitrate dehydrogenase (NADP) | Isocitrate + NADP+ <-> 2-Oxoglutarate + CO2 + NADPH | cytosol | 1.1.1.42 | WP_048494584.1 or WP_048497244.1 | -
AKGDH: 2-Oxogluterate dehydrogenase | 2-Oxoglutarate + CoA + NAD+ -> CO2 + NADH + Succinyl-CoA | cytosol | 2.3.1.61 | WP_048494476.1 and WP_048494477.1 and WP_048494478.1 | -
ACONTa: Aconitase (half-reaction A, Citrate hydro-lyase) | Citrate <-> Cis-Aconitate + H2O | cytosol | 4.2.1.3 | WP_048496167.1 or WP_048496655.1 or WP_048496980.1 | -
MDH3: Malate dehydrogenase (menaquinone 8 as acceptor) | L-Malate + Menaquinone 8 -> Menaquinol 8 + Oxaloacetate | cytosol | - | WP_048496409.1 | -
SUCD1: Succinate dehydrogenase | FADH2 + Fumarate -> FAD + Succinate | cytosol | 1.3.5.1 | WP_048494472.1 and WP_048494473.1 and WP_048494474.1 and WP_048494475.1 | -